Zpz_sc03359.1.g00040.1.sm.mk targets (part 9 of 16)
Zoysia pacifica, PlantRegMap

Genes with the motif in their promoter, continued:
Zpz_sc00015.1.g00720.1.sm.mkhc, Zpz_sc00503.1.g00060.1.sm.mkhc, Zpz_sc00664.1.g00100.1.sm.mkhc, Zpz_sc01624.1.g00030.1.es.mkhc, Zpz_sc01723.1.g00190.1.sm.mk, Zpz_sc00050.1.g00970.1.sm.mkhc, Zpz_sc01049.1.g00010.1.sm.mk, Zpz_sc02724.1.g00090.1.sm.mk, Zpz_sc00055.1.g00190.1.am.mk, Zpz_sc00086.1.g00390.1.sm.mk, Zpz_sc00011.1.g00770.1.sm.mkhc, Zpz_sc01483.1.g00100.1.sm.mk, Zpz_sc05026.1.g00030.1.sm.mk, Zpz_sc00666.1.g00170.1.am.mk, Zpz_sc00791.1.g00130.1.sm.mk, Zpz_sc00361.1.g00370.1.sm.mkhc, Zpz_sc03597.1.g00010.1.am.mk, Zpz_sc05109.1.g00040.1.am.mk, Zpz_sc00476.1.g00300.1.am.mk, Zpz_sc00610.1.g00210.1.sm.mk, Zpz_sc01067.1.g00280.1.am.mk, Zpz_sc00988.1.g00010.1.am.mk, Zpz_sc03052.1.g00050.1.sm.mkhc, Zpz_sc00996.1.g00130.1.sm.mk, Zpz_sc02517.1.g00060.1.sm.mk,
Zpz_sc00935.1.g00230.1.am.mk, Zpz_sc02841.1.g00080.1.sm.mkhc, Zpz_sc01149.1.g00160.1.sm.mkhc, Zpz_sc00937.1.g00120.1.am.mk, Zpz_sc00521.1.g00400.1.sm.mk, Zpz_sc02812.1.g00080.1.sm.mk, Zpz_sc00120.1.g00780.1.sm.mk, Zpz_sc01733.1.g00020.1.sm.mkhc, Zpz_sc00006.1.g00490.1.am.mk, Zpz_sc01801.1.g00040.1.sm.mkhc, Zpz_sc00113.1.g00460.1.am.mk, Zpz_sc01829.1.g00060.1.sm.mk, Zpz_sc00798.1.g00210.1.am.mk, Zpz_sc00257.1.g00010.1.sm.mkhc, Zpz_sc02908.1.g00060.1.am.mk, Zpz_sc02102.1.g00130.1.sm.mk, Zpz_sc00024.1.g00420.1.sm.mk, Zpz_sc00528.1.g00160.1.am.mk, Zpz_sc00687.1.g00310.1.sm.mk, Zpz_sc00476.1.g00020.1.am.mk, Zpz_sc00140.1.g00220.1.sm.mkhc, Zpz_sc01368.1.g00140.1.sm.mkhc, Zpz_sc00816.1.g00070.1.sm.mk, Zpz_sc01042.1.g00080.1.sm.mk, Zpz_sc00357.1.g00180.1.am.mk,
Zpz_sc03702.1.g00040.1.sm.mkhc, Zpz_sc00034.1.g00030.1.sm.mk, Zpz_sc04302.1.g00060.1.am.mk, Zpz_sc00373.1.g00270.1.sm.mkhc, Zpz_sc00553.1.g00120.1.am.mk, Zpz_sc00099.1.g00030.1.am.mk, Zpz_sc00016.1.g01040.1.am.mk, Zpz_sc03582.1.g00100.1.am.mk, Zpz_sc02452.1.g00020.1.sm.mkhc, Zpz_sc00040.1.g00640.1.sm.mkhc, Zpz_sc09957.1.g00010.1.am.mk, Zpz_sc00003.1.g00120.1.sm.mkhc, Zpz_sc01041.1.g00060.1.sm.mkhc, Zpz_sc02839.1.g00100.1.es.mkhc, Zpz_sc02826.1.g00040.1.sm.mkhc, Zpz_sc02092.1.g00170.1.sm.mkhc, Zpz_sc00110.1.g00560.1.sm.mkhc, Zpz_sc00039.1.g00480.1.am.mk, Zpz_sc01280.1.g00130.1.sm.mk, Zpz_sc00562.1.g00230.1.sm.mkhc, Zpz_sc02468.1.g00130.1.am.mk, Zpz_sc00763.1.g00100.1.sm.mkhc, Zpz_sc00586.1.g00260.1.sm.mk, Zpz_sc01064.1.g00050.1.sm.mkhc, Zpz_sc01105.1.g00120.1.sm.mkhc,
Zpz_sc00592.1.g00180.1.sm.mk, Zpz_sc00706.1.g00120.1.sm.mk, Zpz_sc02514.1.g00100.1.am.mk, Zpz_sc02849.1.g00010.1.sm.mk, Zpz_sc01229.1.g00180.1.am.mk, Zpz_sc04850.1.g00040.1.sm.mkhc, Zpz_sc01979.1.g00020.1.am.mk, Zpz_sc00283.1.g00070.1.sm.mk, Zpz_sc00621.1.g00170.1.sm.mk, Zpz_sc02251.1.g00010.1.am.mk, Zpz_sc02676.1.g00060.1.am.mkhc, Zpz_sc02044.1.g00130.1.sm.mk, Zpz_sc06046.1.g00020.1.am.mk, Zpz_sc00182.1.g00190.1.am.mk, Zpz_sc00734.1.g00140.1.am.mk, Zpz_sc01774.1.g00090.1.am.mk, Zpz_sc01314.1.g00200.1.sm.mk, Zpz_sc00945.1.g00150.1.sm.mk, Zpz_sc00876.1.g00130.1.sm.mkhc, Zpz_sc01093.1.g00100.1.sm.mkhc, Zpz_sc03966.1.g00040.1.am.mk, Zpz_sc00687.1.g00110.1.am.mkhc, Zpz_sc00417.1.g00030.1.am.mk, Zpz_sc00062.1.g00470.1.am.mkhc, Zpz_sc04959.1.g00020.1.am.mk,
Zpz_sc02626.1.g00020.1.am.mk, Zpz_sc00142.1.g00350.1.am.mk, Zpz_sc00034.1.g00040.1.sm.mk, Zpz_sc01250.1.g00100.1.am.mk, Zpz_sc00791.1.g00080.1.sm.mkhc, Zpz_sc00809.1.g00110.1.am.mk, Zpz_sc00792.1.g00220.1.am.mk, Zpz_sc00074.1.g00180.1.am.mk, Zpz_sc00033.1.g00960.1.sm.mk, Zpz_sc01686.1.g00030.1.am.mkhc, Zpz_sc04510.1.g00010.1.am.mk, Zpz_sc00868.1.g00250.1.sm.mkhc, Zpz_sc00420.1.g00090.1.sm.mk, Zpz_sc00048.1.g00170.1.sm.mk, Zpz_sc04195.1.g00020.1.am.mk, Zpz_sc00355.1.g00030.1.sm.mkhc, Zpz_sc01837.1.g00020.1.am.mk, Zpz_sc01053.1.g00010.1.am.mk, Zpz_sc00224.1.g00080.1.am.mk, Zpz_sc00417.1.g00120.1.sm.mk, Zpz_sc02334.1.g00010.1.am.mk, Zpz_sc00675.1.g00090.1.sm.mk, Zpz_sc01297.1.g00090.1.am.mk, Zpz_sc00522.1.g00090.1.sm.mkhc, Zpz_sc00132.1.g00530.1.sm.mk,
Zpz_sc00929.1.g00190.1.sm.mk, Zpz_sc02834.1.g00020.1.sm.mkhc, Zpz_sc00124.1.g00290.1.sm.mkhc, Zpz_sc01029.1.g00040.1.sm.mk, Zpz_sc01769.1.g00010.1.am.mk, Zpz_sc00192.1.g00410.1.sm.mkhc, Zpz_sc00158.1.g00350.1.sm.mk, Zpz_sc00012.1.g00760.1.am.mk, Zpz_sc03244.1.g00090.1.am.mk, Zpz_sc00254.1.g00260.1.sm.mkhc, Zpz_sc02969.1.g00040.1.am.mk, Zpz_sc03662.1.g00070.1.am.mk, Zpz_sc01365.1.g00100.1.sm.mkhc, Zpz_sc00034.1.g00620.1.sm.mk, Zpz_sc01681.1.g00110.1.sm.mkhc, Zpz_sc01251.1.g00140.1.am.mk, Zpz_sc00341.1.g00050.1.am.mk, Zpz_sc00356.1.g00410.1.sm.mk, Zpz_sc04200.1.g00030.1.sm.mkhc, Zpz_sc03505.1.g00040.1.sm.mk, Zpz_sc02346.1.g00090.1.sm.mkhc, Zpz_sc02462.1.g00070.1.sm.mk, Zpz_sc00491.1.g00270.1.sm.mkhc, Zpz_sc00972.1.g00030.1.am.mk, Zpz_sc00542.1.g00030.1.am.mk,
Zpz_sc00007.1.g01630.1.am.mk, Zpz_sc03694.1.g00040.1.sm.mkhc, Zpz_sc01127.1.g00110.1.am.mk, Zpz_sc03938.1.g00010.1.am.mk, Zpz_sc02273.1.g00010.1.sm.mkhc, Zpz_sc03534.1.g00060.1.sm.mk, Zpz_sc00527.1.g00340.1.sm.mk, Zpz_sc01064.1.g00010.1.sm.mk, Zpz_sc00598.1.g00060.1.sm.mkhc, Zpz_sc00034.1.g00680.1.sm.mk, Zpz_sc01419.1.g00110.1.sm.mkhc, Zpz_sc00235.1.g00400.1.sm.mk, Zpz_sc01101.1.g00180.1.am.mkhc, Zpz_sc01785.1.g00130.1.sm.mkhc, Zpz_sc01968.1.g00090.1.am.mk, Zpz_sc02329.1.g00040.1.sm.mkhc, Zpz_sc01602.1.g00220.1.am.mk, Zpz_sc00187.1.g00370.1.es.mkhc, Zpz_sc00130.1.g00270.1.sm.mkhc, Zpz_sc02084.1.g00060.1.am.mkhc, Zpz_sc00029.1.g00250.1.sm.mkhc, Zpz_sc00087.1.g00170.1.sm.mk, Zpz_sc00240.1.g00150.1.am.mk, Zpz_sc06674.1.g00010.1.sm.mk, Zpz_sc05974.1.g00020.1.sm.mk,
Zpz_sc00189.1.g00130.1.sm.mk, Zpz_sc02174.1.g00120.1.sm.mk, Zpz_sc02278.1.g00030.1.am.mkhc, Zpz_sc01486.1.g00100.1.am.mk, Zpz_sc00260.1.g00190.1.am.mk, Zpz_sc02604.1.g00070.1.am.mk, Zpz_sc01611.1.g00120.1.am.mk, Zpz_sc05095.1.g00010.1.am.mk, Zpz_sc00518.1.g00200.1.sm.mk, Zpz_sc00628.1.g00250.1.sm.mkhc, Zpz_sc00574.1.g00030.1.sm.mk, Zpz_sc06315.1.g00030.1.am.mk, Zpz_sc00292.1.g00310.1.sm.mkhc, Zpz_sc00869.1.g00190.1.sm.mk, Zpz_sc01518.1.g00020.1.sm.mkhc, Zpz_sc00117.1.g00380.1.am.mk, Zpz_sc02470.1.g00060.1.am.mkhc, Zpz_sc02593.1.g00110.1.am.mkhc, Zpz_sc00979.1.g00160.1.sm.mk, Zpz_sc00002.1.g00420.1.am.mk, Zpz_sc00778.1.g00220.1.am.mk, Zpz_sc06565.1.g00010.1.sm.mkhc, Zpz_sc00237.1.g00640.1.sm.mk, Zpz_sc00425.1.g00340.1.sm.mkhc, Zpz_sc01403.1.g00020.1.sm.mkhc,
Zpz_sc04008.1.g00060.1.sm.mkhc, Zpz_sc00699.1.g00040.1.am.mk, Zpz_sc00124.1.g00260.1.am.mk, Zpz_sc00245.1.g00140.1.sm.mkhc, Zpz_sc03738.1.g00070.1.am.mk, Zpz_sc01596.1.g00050.1.am.mk, Zpz_sc00046.1.g00560.1.am.mkhc, Zpz_sc01725.1.g00050.1.sm.mkhc, Zpz_sc00040.1.g00660.1.am.mk, Zpz_sc00389.1.g00380.1.am.mkhc, Zpz_sc06393.1.g00010.1.sm.mk, Zpz_sc03161.1.g00060.1.sm.mk, Zpz_sc00307.1.g00020.1.am.mk, Zpz_sc00092.1.g00100.1.sm.mk, Zpz_sc00175.1.g00160.1.am.mk, Zpz_sc02994.1.g00050.1.sm.mk, Zpz_sc02887.1.g00050.1.am.mk, Zpz_sc00026.1.g00100.1.am.mk, Zpz_sc00322.1.g00270.1.am.mk, Zpz_sc01710.1.g00100.1.am.mk, Zpz_sc00109.1.g00290.1.sm.mkhc, Zpz_sc02770.1.g00100.1.am.mk, Zpz_sc01668.1.g00130.1.sm.mk, Zpz_sc00123.1.g00200.1.sm.mk, Zpz_sc00377.1.g00210.1.sm.mkhc,
Zpz_sc02155.1.g00080.1.sm.mkhc, Zpz_sc00020.1.g00500.1.sm.mk, Zpz_sc01147.1.g00030.1.sm.mkhc, Zpz_sc02554.1.g00020.1.am.mk, Zpz_sc01539.1.g00020.1.sm.mkhc, Zpz_sc00484.1.g00090.1.am.mk, Zpz_sc01539.1.g00190.1.sm.mk, Zpz_sc00032.1.g00240.1.am.mk, Zpz_sc01635.1.g00050.1.sm.mk, Zpz_sc00374.1.g00110.1.am.mk, Zpz_sc00339.1.g00040.1.sm.mkhc, Zpz_sc00556.1.g00040.1.sm.mkhc, Zpz_sc00137.1.g00370.1.am.mk, Zpz_sc02733.1.g00040.1.sm.mk, Zpz_sc01884.1.g00160.1.am.mk, Zpz_sc01500.1.g00030.1.sm.mk, Zpz_sc00414.1.g00150.1.sm.mk, Zpz_sc00401.1.g00080.1.am.mk, Zpz_sc04381.1.g00020.1.am.mk, Zpz_sc02347.1.g00030.1.sm.mkhc, Zpz_sc00016.1.g00400.1.sm.mk, Zpz_sc00011.1.g00370.1.sm.mkhc, Zpz_sc00097.1.g00150.1.sm.mkhc, Zpz_sc05201.1.g00010.1.sm.mk, Zpz_sc01052.1.g00060.1.am.mk,
Zpz_sc04262.1.g00010.1.sm.mk, Zpz_sc01281.1.g00030.1.am.mk, Zpz_sc00275.1.g00300.1.sm.mkhc, Zpz_sc01006.1.g00100.1.sm.mkhc, Zpz_sc00522.1.g00240.1.sm.mk, Zpz_sc01653.1.g00220.1.es.mkhc, Zpz_sc02361.1.g00080.1.sm.mk, Zpz_sc00360.1.g00100.1.sm.mkhc, Zpz_sc05150.1.g00010.1.am.mk, Zpz_sc06195.1.g00020.1.sm.mkhc, Zpz_sc00088.1.g00220.1.am.mk, Zpz_sc02127.1.g00050.1.am.mk, Zpz_sc07153.1.g00010.1.am.mk, Zpz_sc00411.1.g00070.1.am.mkhc, Zpz_sc01849.1.g00010.1.am.mk, Zpz_sc00140.1.g00620.1.am.mkhc, Zpz_sc02116.1.g00060.1.sm.mkhc, Zpz_sc00395.1.g00030.1.am.mk, Zpz_sc01871.1.g00050.1.sm.mkhc, Zpz_sc03703.1.g00030.1.sm.mkhc, Zpz_sc00589.1.g00080.1.am.mk, Zpz_sc00760.1.g00240.1.sm.mkhc, Zpz_sc02245.1.g00020.1.sm.mk, Zpz_sc02108.1.g00110.1.sm.mkhc, Zpz_sc00620.1.g00100.1.sm.mk,
Zpz_sc01777.1.g00010.1.am.mk, Zpz_sc02561.1.g00050.1.sm.mk, Zpz_sc00829.1.g00120.1.sm.mkhc, Zpz_sc00381.1.g00190.1.am.mkhc, Zpz_sc00699.1.g00420.1.sm.mkhc, Zpz_sc00020.1.g00740.1.sm.mk, Zpz_sc01027.1.g00230.1.sm.mkhc, Zpz_sc02012.1.g00070.1.sm.mkhc, Zpz_sc00310.1.g00360.1.sm.mkhc, Zpz_sc01295.1.g00100.1.sm.mk, Zpz_sc00109.1.g00080.1.sm.mkhc, Zpz_sc05338.1.g00010.1.am.mk, Zpz_sc00339.1.g00220.1.sm.mkhc, Zpz_sc04120.1.g00040.1.sm.mk, Zpz_sc02125.1.g00020.1.am.mk, Zpz_sc00362.1.g00210.1.sm.mkhc, Zpz_sc01684.1.g00060.1.am.mk, Zpz_sc04046.1.g00040.1.sm.mkhc, Zpz_sc00987.1.g00020.1.sm.mkhc, Zpz_sc00727.1.g00050.1.sm.mk, Zpz_sc00282.1.g00020.1.sm.mk, Zpz_sc00382.1.g00260.1.am.mk, Zpz_sc05195.1.g00020.1.sm.mk, Zpz_sc03311.1.g00030.1.sm.mkhc, Zpz_sc00206.1.g00460.1.sm.mk,
Zpz_sc01559.1.g00010.1.am.mk, Zpz_sc00793.1.g00010.1.am.mk, Zpz_sc00104.1.g00680.1.sm.mkhc, Zpz_sc00931.1.g00060.1.sm.mkhc, Zpz_sc00095.1.g00440.1.sm.mkhc, Zpz_sc00246.1.g00490.1.am.mk, Zpz_sc00461.1.g00230.1.sm.mkhc, Zpz_sc01846.1.g00100.1.am.mk, Zpz_sc00702.1.g00060.1.am.mk, Zpz_sc00216.1.g00170.1.am.mk, Zpz_sc01915.1.g00140.1.am.mk, Zpz_sc00851.1.g00050.1.sm.mk, Zpz_sc01160.1.g00200.1.am.mk, Zpz_sc03149.1.g00010.1.sm.mk, Zpz_sc00316.1.g00160.1.am.mkhc, Zpz_sc02582.1.g00010.1.am.mk, Zpz_sc03867.1.g00050.1.sm.mk, Zpz_sc01402.1.g00030.1.am.mk, Zpz_sc02741.1.g00020.1.sm.mk, Zpz_sc00707.1.g00150.1.sm.mkhc, Zpz_sc00841.1.g00220.1.sm.mk, Zpz_sc02702.1.g00060.1.sm.mk, Zpz_sc01146.1.g00220.1.am.mk, Zpz_sc00659.1.g00280.1.sm.mkhc, Zpz_sc03501.1.g00050.1.sm.mk,
Zpz_sc01844.1.g00040.1.am.mkhc, Zpz_sc02445.1.g00010.1.sm.mk, Zpz_sc00365.1.g00030.1.sm.mkhc, Zpz_sc02757.1.g00030.1.sm.mk, Zpz_sc07909.1.g00010.1.am.mk, Zpz_sc00016.1.g01050.1.am.mk, Zpz_sc00021.1.g00440.1.sm.mk, Zpz_sc00282.1.g00380.1.sm.mk, Zpz_sc00036.1.g00180.1.sm.mk, Zpz_sc03827.1.g00020.1.am.mk, Zpz_sc03258.1.g00080.1.sm.mk, Zpz_sc00647.1.g00150.1.am.mk, Zpz_sc01630.1.g00160.1.sm.mkhc, Zpz_sc01686.1.g00070.1.sm.mk, Zpz_sc01375.1.g00050.1.am.mkhc, Zpz_sc00606.1.g00290.1.sm.mkhc, Zpz_sc00498.1.g00100.1.sm.mkhc, Zpz_sc01699.1.g00180.1.am.mk, Zpz_sc00683.1.g00100.1.am.mk, Zpz_sc00607.1.g00170.1.am.mk, Zpz_sc00462.1.g00010.1.am.mk, Zpz_sc01140.1.g00060.1.sm.mk, Zpz_sc00685.1.g00040.1.sm.mk, Zpz_sc01037.1.g00020.1.am.mk, Zpz_sc00043.1.g00390.1.sm.mk,
Zpz_sc00091.1.g00610.1.am.mk, Zpz_sc00690.1.g00280.1.am.mk, Zpz_sc01964.1.g00010.1.sm.mkhc, Zpz_sc00721.1.g00160.1.sm.mk, Zpz_sc00052.1.g00130.1.sm.mk, Zpz_sc02319.1.g00110.1.sm.mk, Zpz_sc00056.1.g00350.1.am.mk, Zpz_sc01415.1.g00030.1.am.mk, Zpz_sc04651.1.g00040.1.es.mkhc, Zpz_sc00281.1.g00120.1.sm.mk, Zpz_sc07520.1.g00010.1.am.mk, Zpz_sc00400.1.g00080.1.sm.mkhc, Zpz_sc00546.1.g00280.1.am.mkhc, Zpz_sc00063.1.g00420.1.am.mk, Zpz_sc00686.1.g00240.1.sm.mkhc, Zpz_sc01708.1.g00040.1.am.mk, Zpz_sc00086.1.g00180.1.am.mk, Zpz_sc01245.1.g00100.1.am.mk, Zpz_sc02206.1.g00100.1.am.mkhc, Zpz_sc00026.1.g01130.1.am.mk, Zpz_sc04248.1.g00030.1.sm.mk, Zpz_sc00096.1.g00180.1.sm.mk, Zpz_sc00523.1.g00140.1.am.mk, Zpz_sc00115.1.g00310.1.sm.mkhc, Zpz_sc04588.1.g00020.1.am.mkhc,
Zpz_sc01525.1.g00150.1.sm.mkhc, Zpz_sc01089.1.g00010.1.am.mk, Zpz_sc04141.1.g00020.1.sm.mkhc, Zpz_sc02547.1.g00040.1.sm.mk, Zpz_sc02009.1.g00080.1.sm.mkhc, Zpz_sc00309.1.g00460.1.sm.mk, Zpz_sc00453.1.g00170.1.am.mk, Zpz_sc00168.1.g00280.1.sm.mk, Zpz_sc01576.1.g00060.1.am.mk, Zpz_sc04854.1.g00020.1.sm.mkhc, Zpz_sc03197.1.g00030.1.am.mk, Zpz_sc01801.1.g00020.1.sm.mk, Zpz_sc00515.1.g00130.1.am.mk, Zpz_sc01465.1.g00120.1.sm.mkhc, Zpz_sc02117.1.g00170.1.am.mk, Zpz_sc00316.1.g00360.1.am.mkhc, Zpz_sc01918.1.g00030.1.sm.mkhc, Zpz_sc04504.1.g00010.1.am.mk, Zpz_sc01245.1.g00230.1.sm.mkhc, Zpz_sc01138.1.g00010.1.sm.mkhc, Zpz_sc00576.1.g00260.1.am.mk, Zpz_sc00419.1.g00210.1.sm.mk, Zpz_sc02156.1.g00080.1.am.mk, Zpz_sc00001.1.g02990.1.sm.mkhc, Zpz_sc02185.1.g00040.1.sm.mkhc,
Zpz_sc00526.1.g00280.1.sm.mk, Zpz_sc02562.1.g00060.1.sm.mk, Zpz_sc00518.1.g00080.1.sm.mkhc, Zpz_sc02305.1.g00020.1.am.mk, Zpz_sc03389.1.g00020.1.am.mk, Zpz_sc00177.1.g00190.1.am.mk, Zpz_sc00157.1.g00050.1.sm.mk, Zpz_sc00676.1.g00050.1.am.mk, Zpz_sc03062.1.g00070.1.am.mkhc, Zpz_sc04110.1.g00020.1.am.mk, Zpz_sc01048.1.g00130.1.am.mk, Zpz_sc01618.1.g00080.1.sm.mk, Zpz_sc00855.1.g00060.1.am.mkhc, Zpz_sc00775.1.g00010.1.am.mk, Zpz_sc02314.1.g00020.1.sm.mkhc, Zpz_sc00647.1.g00110.1.am.mk, Zpz_sc03828.1.g00020.1.am.mk, Zpz_sc01746.1.g00050.1.am.mk, Zpz_sc03294.1.g00040.1.am.mk, Zpz_sc02144.1.g00120.1.sm.mk, Zpz_sc00031.1.g00690.1.am.mk, Zpz_sc02102.1.g00080.1.am.mk, Zpz_sc04569.1.g00020.1.am.mk, Zpz_sc00002.1.g01590.1.sm.mkhc, Zpz_sc00713.1.g00150.1.am.mk,
Zpz_sc02493.1.g00120.1.sm.mkhc, Zpz_sc04399.1.g00020.1.sm.mkhc, Zpz_sc00438.1.g00230.1.sm.mkhc, Zpz_sc01025.1.g00150.1.sm.mk, Zpz_sc00007.1.g00620.1.sm.mk, Zpz_sc05302.1.g00010.1.sm.mk, Zpz_sc03136.1.g00120.1.sm.mk, Zpz_sc01945.1.g00010.1.am.mk, Zpz_sc04530.1.g00020.1.sm.mkhc, Zpz_sc00420.1.g00230.1.sm.mk, Zpz_sc06510.1.g00020.1.sm.mk, Zpz_sc00733.1.g00020.1.am.mk, Zpz_sc04367.1.g00040.1.sm.mk, Zpz_sc00788.1.g00100.1.am.mk, Zpz_sc00079.1.g00160.1.sm.mkhc, Zpz_sc00201.1.g00070.1.sm.mk, Zpz_sc00166.1.g00270.1.am.mk, Zpz_sc00896.1.g00040.1.am.mk, Zpz_sc01198.1.g00110.1.am.mk, Zpz_sc00022.1.g00640.1.sm.mk, Zpz_sc03249.1.g00080.1.sm.mkhc, Zpz_sc02963.1.g00040.1.sm.mkhc, Zpz_sc02448.1.g00060.1.am.mk, Zpz_sc00509.1.g00330.1.am.mk, Zpz_sc00159.1.g00110.1.sm.mk,
Zpz_sc03702.1.g00020.1.sm.mkhc, Zpz_sc02204.1.g00110.1.sm.mkhc, Zpz_sc00227.1.g00280.1.sm.mkhc, Zpz_sc03448.1.g00080.1.sm.mk, Zpz_sc03180.1.g00020.1.sm.mk, Zpz_sc00288.1.g00190.1.sm.mk, Zpz_sc03130.1.g00100.1.sm.mkhc, Zpz_sc01264.1.g00210.1.am.mk, Zpz_sc02754.1.g00020.1.sm.mkhc, Zpz_sc04474.1.g00030.1.am.mk, Zpz_sc02066.1.g00070.1.sm.mkhc, Zpz_sc02061.1.g00020.1.am.mkhc, Zpz_sc00609.1.g00120.1.sm.mkhc, Zpz_sc05949.1.g00020.1.sm.mk, Zpz_sc04165.1.g00010.1.sm.mk, Zpz_sc00371.1.g00340.1.am.mkhc, Zpz_sc01976.1.g00080.1.sm.mk, Zpz_sc00558.1.g00070.1.am.mk, Zpz_sc00025.1.g00190.1.sm.mkhc, Zpz_sc04393.1.g00050.1.sm.mkhc, Zpz_sc00350.1.g00060.1.am.mk, Zpz_sc00425.1.g00220.1.am.mk, Zpz_sc03024.1.g00100.1.sm.mk, Zpz_sc01319.1.g00050.1.am.mk, Zpz_sc00006.1.g00440.1.am.mk,
Zpz_sc00017.1.g00130.1.sm.mkhc, Zpz_sc01510.1.g00030.1.am.mk, Zpz_sc03262.1.g00060.1.sm.mk, Zpz_sc00050.1.g00610.1.am.mk, Zpz_sc00819.1.g00090.1.sm.mkhc, Zpz_sc00480.1.g00150.1.am.mk, Zpz_sc03918.1.g00020.1.am.mk, Zpz_sc01318.1.g00050.1.sm.mkhc, Zpz_sc01095.1.g00100.1.sm.mk, Zpz_sc00351.1.g00330.1.am.mkhc, Zpz_sc01926.1.g00060.1.am.mk, Zpz_sc01359.1.g00050.1.am.mk, Zpz_sc06384.1.g00010.1.am.mk, Zpz_sc02431.1.g00040.1.am.mk, Zpz_sc01223.1.g00050.1.am.mk, Zpz_sc01241.1.g00050.1.sm.mk, Zpz_sc01251.1.g00130.1.sm.mkhc, Zpz_sc01430.1.g00120.1.am.mk, Zpz_sc01212.1.g00210.1.sm.mk, Zpz_sc02302.1.g00020.1.sm.mkhc, Zpz_sc00644.1.g00140.1.sm.mk, Zpz_sc00241.1.g00340.1.am.mk, Zpz_sc00042.1.g00320.1.sm.mk, Zpz_sc00315.1.g00290.1.am.mk, Zpz_sc01526.1.g00160.1.sm.mkhc,
Zpz_sc00189.1.g00070.1.sm.mk, Zpz_sc00631.1.g00270.1.es.mkhc, Zpz_sc02515.1.g00050.1.sm.mkhc, Zpz_sc00001.1.g01410.1.am.mkhc, Zpz_sc00024.1.g00170.1.am.mk, Zpz_sc02389.1.g00090.1.sm.mkhc, Zpz_sc00132.1.g00380.1.es.mkhc, Zpz_sc02038.1.g00010.1.am.mk, Zpz_sc02094.1.g00020.1.sm.mkhc, Zpz_sc00627.1.g00140.1.am.mk, Zpz_sc00524.1.g00050.1.sm.mkhc, Zpz_sc05516.1.g00010.1.am.mk, Zpz_sc00899.1.g00020.1.am.mk, Zpz_sc01278.1.g00030.1.sm.mkhc, Zpz_sc02562.1.g00030.1.sm.mkhc, Zpz_sc00815.1.g00090.1.sm.mkhc, Zpz_sc00078.1.g00010.1.sm.mkhc, Zpz_sc00014.1.g00550.1.am.mk, Zpz_sc00915.1.g00260.1.sm.mkhc, Zpz_sc00589.1.g00020.1.sm.mkhc, Zpz_sc01184.1.g00060.1.am.mkhc, Zpz_sc00039.1.g00240.1.am.mk, Zpz_sc01020.1.g00090.1.am.mk, Zpz_sc00311.1.g00280.1.am.mk, Zpz_sc04037.1.g00050.1.sm.mkhc,
Zpz_sc00124.1.g00120.1.am.mk, Zpz_sc01627.1.g00170.1.am.mk, Zpz_sc02414.1.g00070.1.am.mkhc, Zpz_sc00003.1.g01610.1.sm.mk, Zpz_sc00894.1.g00180.1.sm.mk, Zpz_sc02557.1.g00060.1.am.mk, Zpz_sc01957.1.g00040.1.sm.mk, Zpz_sc00851.1.g00210.1.sm.mk, Zpz_sc00467.1.g00130.1.sm.mk, Zpz_sc00015.1.g00300.1.sm.mkhc, Zpz_sc00069.1.g00720.1.sm.mkhc, Zpz_sc01131.1.g00150.1.sm.mk, Zpz_sc00303.1.g00200.1.sm.mk, Zpz_sc04046.1.g00020.1.sm.mk, Zpz_sc03999.1.g00020.1.am.mk, Zpz_sc00246.1.g00340.1.sm.mkhc, Zpz_sc01652.1.g00080.1.sm.mk, Zpz_sc00426.1.g00200.1.sm.mkhc, Zpz_sc01760.1.g00100.1.am.mkhc, Zpz_sc03080.1.g00030.1.es.mkhc, Zpz_sc00160.1.g00390.1.sm.mkhc, Zpz_sc01547.1.g00030.1.am.mkhc, Zpz_sc00266.1.g00160.1.sm.mk, Zpz_sc00163.1.g00100.1.sm.mk, Zpz_sc00060.1.g00020.1.sm.mkhc,
Zpz_sc01527.1.g00160.1.sm.mkhc, Zpz_sc03386.1.g00060.1.sm.mkhc, Zpz_sc03150.1.g00040.1.sm.mkhc, Zpz_sc04497.1.g00030.1.am.mk, Zpz_sc04601.1.g00010.1.sm.mkhc, Zpz_sc00186.1.g00100.1.am.mkhc, Zpz_sc00687.1.g00020.1.am.mk, Zpz_sc00106.1.g00270.1.am.mkhc, Zpz_sc03238.1.g00060.1.sm.mk, Zpz_sc00954.1.g00030.1.am.mk, Zpz_sc06964.1.g00010.1.am.mk, Zpz_sc00242.1.g00470.1.am.mk, Zpz_sc04122.1.g00010.1.am.mk, Zpz_sc02185.1.g00050.1.sm.mkhc, Zpz_sc04108.1.g00010.1.am.mk, Zpz_sc00669.1.g00120.1.sm.mkhc, Zpz_sc00339.1.g00330.1.es.mkhc, Zpz_sc01023.1.g00140.1.am.mk, Zpz_sc05188.1.g00010.1.am.mk, Zpz_sc00435.1.g00340.1.sm.mk, Zpz_sc02814.1.g00040.1.am.mk, Zpz_sc09272.1.g00010.1.sm.mk, Zpz_sc00856.1.g00320.1.am.mk, Zpz_sc03085.1.g00100.1.am.mk, Zpz_sc00434.1.g00280.1.sm.mkhc,
Zpz_sc01226.1.g00030.1.am.mk, Zpz_sc05340.1.g00010.1.am.mk, Zpz_sc00064.1.g00390.1.am.mkhc, Zpz_sc00217.1.g00130.1.sm.mk, Zpz_sc03688.1.g00030.1.sm.mk, Zpz_sc03060.1.g00040.1.am.mk, Zpz_sc01619.1.g00020.1.am.mk, Zpz_sc00783.1.g00090.1.am.mk, Zpz_sc00329.1.g00280.1.am.mk, Zpz_sc01309.1.g00140.1.sm.mkhc, Zpz_sc02010.1.g00010.1.am.mk, Zpz_sc00851.1.g00010.1.sm.mk, Zpz_sc02752.1.g00060.1.sm.mkhc, Zpz_sc01821.1.g00030.1.sm.mkhc, Zpz_sc02761.1.g00030.1.sm.mkhc, Zpz_sc00074.1.g00050.1.am.mkhc, Zpz_sc03151.1.g00020.1.sm.mkhc, Zpz_sc00124.1.g00310.1.am.mk, Zpz_sc00816.1.g00330.1.am.mk, Zpz_sc00065.1.g00030.1.sm.mkhc, Zpz_sc00008.1.g01100.1.sm.mk, Zpz_sc03284.1.g00010.1.sm.mk, Zpz_sc00448.1.g00070.1.am.mk, Zpz_sc01782.1.g00140.1.am.mkhc, Zpz_sc00700.1.g00210.1.am.mk,
Zpz_sc00111.1.g00390.1.sm.mkhc, Zpz_sc00980.1.g00170.1.sm.mkhc, Zpz_sc02625.1.g00010.1.sm.mkhc, Zpz_sc03315.1.g00070.1.am.mk, Zpz_sc00294.1.g00070.1.am.mk, Zpz_sc01339.1.g00200.1.am.mk, Zpz_sc04188.1.g00030.1.am.mk, Zpz_sc00016.1.g01480.1.sm.mk, Zpz_sc00636.1.g00060.1.am.mk, Zpz_sc01864.1.g00020.1.am.mk, Zpz_sc00702.1.g00070.1.sm.mkhc, Zpz_sc00702.1.g00090.1.sm.mkhc, Zpz_sc00659.1.g00150.1.sm.mkhc, Zpz_sc01255.1.g00070.1.sm.mk, Zpz_sc00720.1.g00010.1.sm.mk, Zpz_sc00764.1.g00240.1.am.mk, Zpz_sc03658.1.g00050.1.am.mk, Zpz_sc03808.1.g00040.1.am.mk, Zpz_sc02155.1.g00060.1.sm.mk, Zpz_sc00243.1.g00180.1.sm.mk, Zpz_sc00237.1.g00560.1.am.mk, Zpz_sc03467.1.g00030.1.am.mkhc, Zpz_sc01073.1.g00150.1.am.mk, Zpz_sc01184.1.g00070.1.sm.mk, Zpz_sc01742.1.g00120.1.am.mk,
Zpz_sc00001.1.g01830.1.sm.mkhc, Zpz_sc00609.1.g00260.1.sm.mkhc, Zpz_sc03885.1.g00040.1.sm.mkhc, Zpz_sc02657.1.g00090.1.am.mk, Zpz_sc00964.1.g00100.1.sm.mkhc, Zpz_sc02431.1.g00110.1.am.mk, Zpz_sc00064.1.g00050.1.sm.mk, Zpz_sc02318.1.g00040.1.am.mk, Zpz_sc00380.1.g00140.1.am.mk, Zpz_sc00620.1.g00070.1.am.mk, Zpz_sc02243.1.g00080.1.am.mk, Zpz_sc00551.1.g00100.1.sm.mkhc, Zpz_sc04589.1.g00010.1.sm.mkhc, Zpz_sc00133.1.g00130.1.am.mk, Zpz_sc01759.1.g00010.1.sm.mkhc, Zpz_sc04119.1.g00010.1.sm.mkhc, Zpz_sc00629.1.g00050.1.am.mk, Zpz_sc00298.1.g00260.1.am.mk, Zpz_sc00357.1.g00350.1.sm.mkhc, Zpz_sc01798.1.g00020.1.sm.mk, Zpz_sc02003.1.g00070.1.am.mkhc, Zpz_sc01337.1.g00180.1.am.mk, Zpz_sc02837.1.g00070.1.sm.mkhc, Zpz_sc01002.1.g00090.1.sm.mkhc, Zpz_sc00164.1.g00260.1.sm.mkhc,
Zpz_sc03484.1.g00080.1.am.mk, Zpz_sc00425.1.g00030.1.am.mk, Zpz_sc05811.1.g00020.1.am.mk, Zpz_sc00461.1.g00040.1.sm.mkhc, Zpz_sc02054.1.g00050.1.sm.mk, Zpz_sc00062.1.g00140.1.am.mk, Zpz_sc00580.1.g00130.1.sm.mk, Zpz_sc09907.1.g00010.1.sm.mk, Zpz_sc00586.1.g00130.1.am.mk, Zpz_sc01676.1.g00030.1.am.mk, Zpz_sc04304.1.g00050.1.sm.mk, Zpz_sc00559.1.g00230.1.sm.mk, Zpz_sc01818.1.g00110.1.am.mk, Zpz_sc00891.1.g00050.1.sm.mkhc, Zpz_sc01955.1.g00010.1.am.mk, Zpz_sc02764.1.g00040.1.sm.mk, Zpz_sc03683.1.g00040.1.sm.mkhc, Zpz_sc02985.1.g00030.1.es.mkhc, Zpz_sc00103.1.g00380.1.am.mk, Zpz_sc00064.1.g00170.1.sm.mk, Zpz_sc01698.1.g00090.1.sm.mk, Zpz_sc02828.1.g00040.1.sm.mkhc, Zpz_sc02688.1.g00070.1.sm.mkhc, Zpz_sc01170.1.g00120.1.sm.mkhc, Zpz_sc00563.1.g00070.1.am.mk,
Zpz_sc04654.1.g00010.1.sm.mk, Zpz_sc01277.1.g00230.1.sm.mkhc, Zpz_sc01899.1.g00010.1.am.mk, Zpz_sc00018.1.g00420.1.am.mk, Zpz_sc03242.1.g00030.1.am.mk, Zpz_sc04193.1.g00020.1.am.mk, Zpz_sc00160.1.g00200.1.sm.mk, Zpz_sc00242.1.g00140.1.am.mk, Zpz_sc02089.1.g00070.1.sm.mk, Zpz_sc00275.1.g00400.1.am.mk, Zpz_sc00680.1.g00100.1.am.mk, Zpz_sc00013.1.g00020.1.sm.mkhc, Zpz_sc00120.1.g00130.1.sm.mkhc, Zpz_sc00491.1.g00030.1.sm.mkhc, Zpz_sc01687.1.g00140.1.sm.mkhc, Zpz_sc02032.1.g00150.1.am.mkhc, Zpz_sc01092.1.g00180.1.am.mk, Zpz_sc00158.1.g00010.1.sm.mk, Zpz_sc00866.1.g00140.1.sm.mkhc, Zpz_sc00052.1.g00220.1.sm.mkhc, Zpz_sc00584.1.g00050.1.sm.mkhc, Zpz_sc02862.1.g00020.1.sm.mk, Zpz_sc01297.1.g00020.1.am.mkhc, Zpz_sc01720.1.g00070.1.sm.mkhc, Zpz_sc00134.1.g00340.1.am.mk,
Zpz_sc03628.1.g00020.1.sm.mkhc, Zpz_sc03012.1.g00040.1.sm.mk, Zpz_sc04189.1.g00020.1.sm.mkhc, Zpz_sc01742.1.g00110.1.am.mk, Zpz_sc04037.1.g00040.1.sm.mk, Zpz_sc01999.1.g00080.1.sm.mk, Zpz_sc04807.1.g00010.1.am.mk, Zpz_sc03694.1.g00060.1.es.mkhc, Zpz_sc03705.1.g00020.1.sm.mkhc, Zpz_sc01264.1.g00170.1.sm.mk, Zpz_sc00050.1.g00910.1.sm.mk, Zpz_sc02973.1.g00020.1.sm.mk, Zpz_sc00027.1.g00420.1.am.mk, Zpz_sc03601.1.g00040.1.es.mkhc, Zpz_sc00011.1.g00410.1.am.mk, Zpz_sc05188.1.g00030.1.am.mkhc, Zpz_sc00035.1.g00510.1.am.mk, Zpz_sc04269.1.g00010.1.am.mk, Zpz_sc01843.1.g00050.1.sm.mkhc, Zpz_sc01802.1.g00070.1.am.mkhc, Zpz_sc01403.1.g00110.1.sm.mk, Zpz_sc00121.1.g00280.1.am.mk, Zpz_sc01869.1.g00050.1.sm.mk, Zpz_sc02876.1.g00040.1.sm.mkhc, Zpz_sc02401.1.g00040.1.sm.mk,
Zpz_sc01204.1.g00100.1.sm.mk, Zpz_sc01431.1.g00180.1.am.mk, Zpz_sc00838.1.g00320.1.sm.mkhc, Zpz_sc00298.1.g00010.1.sm.mk, Zpz_sc00172.1.g00600.1.sm.mkhc, Zpz_sc00357.1.g00300.1.am.mk, Zpz_sc01154.1.g00200.1.am.mk, Zpz_sc00001.1.g01550.1.am.mk, Zpz_sc00947.1.g00180.1.sm.mkhc, Zpz_sc00391.1.g00140.1.am.mk, Zpz_sc08972.1.g00010.1.am.mk, Zpz_sc01028.1.g00150.1.am.mk, Zpz_sc02482.1.g00050.1.sm.mkhc, Zpz_sc03402.1.g00030.1.sm.mkhc, Zpz_sc00432.1.g00080.1.sm.mk, Zpz_sc01502.1.g00200.1.am.mk, Zpz_sc00780.1.g00250.1.sm.mk, Zpz_sc01224.1.g00130.1.am.mk, Zpz_sc02950.1.g00040.1.am.mk, Zpz_sc00056.1.g00280.1.am.mk, Zpz_sc01614.1.g00040.1.am.mk, Zpz_sc00740.1.g00280.1.sm.mkhc, Zpz_sc01826.1.g00010.1.sm.mkhc, Zpz_sc01966.1.g00050.1.am.mk, Zpz_sc00440.1.g00060.1.am.mk,
Zpz_sc00103.1.g00620.1.sm.mkhc, Zpz_sc04243.1.g00020.1.am.mk, Zpz_sc00476.1.g00330.1.sm.mkhc, Zpz_sc00175.1.g00340.1.sm.mk, Zpz_sc01614.1.g00110.1.sm.mk, Zpz_sc00811.1.g00260.1.am.mk, Zpz_sc00687.1.g00290.1.am.mkhc, Zpz_sc04860.1.g00030.1.sm.mk, Zpz_sc00121.1.g00090.1.am.mk, Zpz_sc00314.1.g00030.1.am.mk, Zpz_sc01221.1.g00070.1.sm.mk, Zpz_sc00838.1.g00010.1.sm.mk, Zpz_sc01719.1.g00120.1.sm.mk, Zpz_sc00181.1.g00210.1.am.mk, Zpz_sc00037.1.g00170.1.am.mk, Zpz_sc00859.1.g00050.1.sm.mk, Zpz_sc00952.1.g00090.1.am.mk, Zpz_sc04729.1.g00010.1.sm.mk, Zpz_sc02349.1.g00030.1.sm.mk, Zpz_sc02441.1.g00030.1.am.mk, Zpz_sc00999.1.g00090.1.sm.mkhc, Zpz_sc01509.1.g00020.1.es.mkhc, Zpz_sc00013.1.g00510.1.sm.mk, Zpz_sc01211.1.g00130.1.sm.mk, Zpz_sc00889.1.g00120.1.am.mk,
Zpz_sc00358.1.g00240.1.am.mk, Zpz_sc07749.1.g00010.1.sm.mkhc, Zpz_sc02540.1.g00010.1.am.mk, Zpz_sc03375.1.g00020.1.sm.mk, Zpz_sc02370.1.g00140.1.am.mk, Zpz_sc00095.1.g00350.1.sm.mkhc, Zpz_sc00395.1.g00460.1.sm.mk, Zpz_sc02966.1.g00030.1.es.mkhc, Zpz_sc00236.1.g00070.1.am.mk, Zpz_sc02323.1.g00080.1.am.mk, Zpz_sc00251.1.g00240.1.sm.mkhc, Zpz_sc02967.1.g00040.1.sm.mk, Zpz_sc02108.1.g00030.1.am.mk, Zpz_sc00348.1.g00170.1.am.mk, Zpz_sc02222.1.g00040.1.am.mk, Zpz_sc00012.1.g00340.1.am.mk, Zpz_sc00252.1.g00160.1.sm.mkhc, Zpz_sc01043.1.g00050.1.sm.mkhc, Zpz_sc03287.1.g00040.1.sm.mk, Zpz_sc00580.1.g00060.1.sm.mkhc, Zpz_sc01039.1.g00190.1.am.mk, Zpz_sc00589.1.g00110.1.am.mkhc, Zpz_sc00277.1.g00200.1.am.mk, Zpz_sc00047.1.g00490.1.am.mk, Zpz_sc01357.1.g00020.1.am.mkhc,
Zpz_sc02402.1.g00030.1.sm.mkhc, Zpz_sc00945.1.g00100.1.sm.mkhc, Zpz_sc00157.1.g00610.1.sm.mk, Zpz_sc02759.1.g00050.1.sm.mkhc, Zpz_sc01707.1.g00150.1.am.mkhc, Zpz_sc01115.1.g00190.1.sm.mkhc, Zpz_sc01649.1.g00010.1.sm.mk, Zpz_sc05659.1.g00020.1.am.mk, Zpz_sc00226.1.g00170.1.sm.mk, Zpz_sc00804.1.g00310.1.sm.mkhc, Zpz_sc02539.1.g00060.1.sm.mk, Zpz_sc00091.1.g00130.1.sm.mkhc, Zpz_sc00896.1.g00020.1.am.mk, Zpz_sc03837.1.g00070.1.sm.mk, Zpz_sc00340.1.g00020.1.am.mk, Zpz_sc03901.1.g00020.1.sm.mk, Zpz_sc03413.1.g00050.1.am.mk, Zpz_sc00429.1.g00120.1.am.mk, Zpz_sc00201.1.g00150.1.sm.mkhc, Zpz_sc00919.1.g00020.1.am.mk, Zpz_sc01189.1.g00080.1.sm.mkhc, Zpz_sc00935.1.g00050.1.sm.mkhc, Zpz_sc00067.1.g00270.1.sm.mk, Zpz_sc02563.1.g00120.1.am.mk, Zpz_sc02430.1.g00020.1.sm.mkhc,
Zpz_sc02488.1.g00070.1.am.mk, Zpz_sc00659.1.g00290.1.am.mk, Zpz_sc00145.1.g00240.1.sm.mkhc, Zpz_sc00007.1.g00040.1.am.mkhc, Zpz_sc02446.1.g00080.1.sm.mkhc, Zpz_sc00035.1.g00840.1.am.mk, Zpz_sc04145.1.g00030.1.am.mk, Zpz_sc00734.1.g00030.1.am.mk, Zpz_sc00732.1.g00110.1.sm.mkhc, Zpz_sc01074.1.g00040.1.sm.mk, Zpz_sc00018.1.g00260.1.sm.mkhc, Zpz_sc01687.1.g00150.1.sm.mkhc, Zpz_sc06486.1.g00020.1.sm.mk, Zpz_sc01076.1.g00110.1.sm.mkhc, Zpz_sc02678.1.g00020.1.sm.mkhc, Zpz_sc03660.1.g00030.1.sm.mk, Zpz_sc02197.1.g00100.1.sm.mk, Zpz_sc01740.1.g00110.1.sm.mk, Zpz_sc00119.1.g00520.1.sm.mk, Zpz_sc03239.1.g00010.1.sm.mkhc, Zpz_sc00610.1.g00230.1.sm.mk, Zpz_sc05169.1.g00030.1.sm.mkhc, Zpz_sc00322.1.g00050.1.sm.mk, Zpz_sc01712.1.g00080.1.sm.mkhc, Zpz_sc01087.1.g00110.1.sm.mk
